# Valine, leucine and isoleucine degradation - Flavobacterium bizetiae
KEGG pathway fbi00280
Organism: Flavobacterium bizetiae (Prokaryotes > Bacteria > Bacteroidota > Flavobacterium)
Derived from the reference map by orthology, which does not show that the pathway is active here.
Class: Metabolism > Amino acid metabolism

Propanoyl-CoA metabolism, propanoyl-CoA => succinyl-CoA (module M00741, partly present):
1. Propanoyl-CoA => (S)-Methylmalonyl-CoA. Reaction R01859. No gene is listed for this step.
2. (S)-Methylmalonyl-CoA <=> (R)-Methylmalonyl-CoA. (R)-Methylmalonyl-CoA <=> (S)-Methylmalonyl-CoA (R02765, EC 5.1.99.1). Catalysed by methylmalonyl-CoA/ethylmalonyl-CoA epimerase: mce (L0669_03310).
3. (R)-Methylmalonyl-CoA <=> Succinyl-CoA (R00833, EC 5.4.99.2). Catalysed by methylmalonyl-CoA mutase: L0669_00045, scpA (L0669_00050).

Further reactions:
L-Leucine <=> 4-Methyl-2-oxopentanoate. L-Leucine + 2-Oxoglutarate <=> 4-Methyl-2-oxopentanoate + L-Glutamate (R01090, EC 2.6.1.42). Catalysed by branched-chain amino acid aminotransferase: L0669_00810, L0669_21730.
4-Methyl-2-oxopentanoate + Thiamin diphosphate => 3-Methyl-1-hydroxybutyl-ThPP. 4-Methyl-2-oxopentanoate + Thiamin diphosphate <=> 3-Methyl-1-hydroxybutyl-ThPP + CO2 (R07601, EC 1.2.4.4). Catalysed by 2-oxoisovalerate dehydrogenase E1 component: L0669_16645.
3-Methyl-1-hydroxybutyl-ThPP + Enzyme N6-(lipoyl)lysine <=> [Dihydrolipoyllysine-residue (2-methylpropanoyl)transferase] S-(3-methylbutanoyl)dihydrolipoyllysine + Thiamin diphosphate (R07602, EC 1.2.4.4). Catalysed by 2-oxoisovalerate dehydrogenase E1 component: L0669_16645.
Enzyme N6-(dihydrolipoyl)lysine => Enzyme N6-(lipoyl)lysine. Enzyme N6-(dihydrolipoyl)lysine + NAD+ <=> Enzyme N6-(lipoyl)lysine + NADH + H+ (R07618, EC 1.8.1.4). Catalysed by dihydrolipoyl dehydrogenase: lpdA (L0669_10855), lpdA (L0669_14425), lpdA (L0669_21135).
3-Methylcrotonyl-CoA => 3-Methylglutaconyl-CoA. ATP + 3-Methylcrotonyl-CoA + HCO3- <=> ADP + Orthophosphate + 3-Methylglutaconyl-CoA (R04138, EC 6.4.1.4). Catalysed by 3-methylcrotonyl-CoA carboxylase beta subunit: L0669_13180.
(S)-3-Hydroxy-3-methylglutaryl-CoA => Acetoacetate. (S)-3-Hydroxy-3-methylglutaryl-CoA <=> Acetyl-CoA + Acetoacetate (R01360, EC 4.1.3.4). Catalysed by hydroxymethylglutaryl-CoA lyase: L0669_11355.
L-Leucine <=> 4-Methyl-2-oxopentanoate. L-Leucine + H2O + NAD+ <=> 4-Methyl-2-oxopentanoate + Ammonia + NADH + H+ (R01088, EC 1.4.1.9). Catalysed by leucine dehydrogenase: L0669_11305.
3-Methyl-2-oxobutanoic acid + Thiamin diphosphate => 2-Methyl-1-hydroxypropyl-ThPP. 3-Methyl-2-oxobutanoic acid + Thiamin diphosphate <=> 2-Methyl-1-hydroxypropyl-ThPP + CO2 (R07599, EC 1.2.4.4). Catalysed by 2-oxoisovalerate dehydrogenase E1 component: L0669_16645.
2-Methyl-1-hydroxypropyl-ThPP + Enzyme N6-(lipoyl)lysine <=> [Dihydrolipoyllysine-residue (2-methylpropanoyl)transferase] S-(2-methylpropanoyl)dihydrolipoyllysine + Thiamin diphosphate (R07600, EC 1.2.4.4). Catalysed by 2-oxoisovalerate dehydrogenase E1 component: L0669_16645.
(S)-3-Methyl-2-oxopentanoic acid + Thiamin diphosphate => 2-Methyl-1-hydroxybutyl-ThPP. (S)-3-Methyl-2-oxopentanoic acid + Thiamin diphosphate <=> 2-Methyl-1-hydroxybutyl-ThPP + CO2 (R07603, EC 1.2.4.4). Catalysed by 2-oxoisovalerate dehydrogenase E1 component: L0669_16645.
Enzyme N6-(lipoyl)lysine + 2-Methyl-1-hydroxybutyl-ThPP => [Dihydrolipoyllysine-residue (2-methylpropanoyl)transferase] S-(2-methylbutanoyl)dihydrolipoyllysine + Thiamin diphosphate. 2-Methyl-1-hydroxybutyl-ThPP + Enzyme N6-(lipoyl)lysine <=> [Dihydrolipoyllysine-residue (2-methylpropanoyl)transferase] S-(2-methylbutanoyl)dihydrolipoyllysine + Thiamin diphosphate (R07604, EC 1.2.4.4). Catalysed by 2-oxoisovalerate dehydrogenase E1 component: L0669_16645.
2-Methylacetoacetyl-CoA => Propanoyl-CoA + Acetyl-CoA. Propanoyl-CoA + Acetyl-CoA <=> CoA + 2-Methylacetoacetyl-CoA (R00927, EC 2.3.1.16). Catalysed by acetyl-CoA acyltransferase: L0669_21645.
Acetyl-CoA <=> Acetoacetyl-CoA. 2 Acetyl-CoA <=> CoA + Acetoacetyl-CoA (R00238, EC 2.3.1.16, 2.3.1.9). Catalysed by acetyl-CoA C-acetyltransferase: L0669_14830, L0669_20740; acetyl-CoA acyltransferase: L0669_21645.
Acetyl-CoA + Acetoacetyl-CoA => (S)-3-Hydroxy-3-methylglutaryl-CoA. (S)-3-Hydroxy-3-methylglutaryl-CoA + CoA <=> Acetyl-CoA + H2O + Acetoacetyl-CoA (R01978, EC 2.3.3.10). Catalysed by hydroxymethylglutaryl-CoA synthase: L0669_03400.
(S)-Methylmalonate semialdehyde => Methylmalonate. (S)-Methylmalonate semialdehyde + NAD+ + H2O <=> Methylmalonate + NADH + H+ (R03869, EC 1.2.1.3). Catalysed by aldehyde dehydrogenase (NAD+): L0669_08445, L0669_21380.
Acetoacetate <=> Acetoacetyl-CoA. Succinyl-CoA + Acetoacetate <=> Succinate + Acetoacetyl-CoA (R00410, EC 2.8.3.5). Catalysed by 3-oxoacid CoA-transferase subunit A: L0669_04685; 3-oxoacid CoA-transferase subunit B: L0669_04675.
L-Valine <=> 3-Methyl-2-oxobutanoic acid. L-Valine + 2-Oxoglutarate <=> 3-Methyl-2-oxobutanoic acid + L-Glutamate (R01214, EC 2.6.1.42). Catalysed by branched-chain amino acid aminotransferase: L0669_00810, L0669_21730.
L-Valine <=> 3-Methyl-2-oxobutanoic acid. L-Valine + H2O + NAD+ <=> 3-Methyl-2-oxobutanoic acid + Ammonia + NADH + H+ (R01434, EC 1.4.1.9). Catalysed by leucine dehydrogenase: L0669_11305.
L-Isoleucine <=> (S)-3-Methyl-2-oxopentanoic acid. L-Isoleucine + 2-Oxoglutarate <=> (S)-3-Methyl-2-oxopentanoic acid + L-Glutamate (R02199, EC 2.6.1.42). Catalysed by branched-chain amino acid aminotransferase: L0669_00810, L0669_21730.

Other genes on the map:
L0669_19665: FAD-dependent oxidoreductase [K29126; EC 1.4.3.11]
